# Xanthomonas arboricola pv. corylina 301

Carbohydrate-active enzymes of this genome, by CAZy family (locus or protein name [GenBank protein]).
Taxonomy ID: 487821
Lineage: cellular organisms; Bacteria; Pseudomonadati; Pseudomonadota; Gammaproteobacteria; Lysobacterales; Lysobacteraceae; Xanthomonas; Xanthomonas arboricola
Glycoside Hydrolases (GH) in 129 proteins; GlycosylTransferases (GT) in 52 proteins; Polysaccharide Lyases (PL) in 9 proteins; Carbohydrate Esterases (CE) in 11 proteins; Carbohydrate-Binding Modules (CBM) in 21 proteins

GH1
  XAC301_38590 [CAE6840912.1]
GH2
  XAC301_34250 (Lacz_2) [CAE6823271.1]
  XAC301_43570 [CAE6859436.1]
  XAC301_31630 [CAE6812354.1]
  XAC301_14470 (CsxA) [CAE6741647.1]
  XAC301_08100 (Lacz_1) [CAE6716519.1]
GH3
  XAC301_31360 (NagZ) [CAE6811223.1]
  XAC301_30100 (BglB) [CAE6806028.1]
  XAC301_43450 (Xyl3a_2) [CAE6859027.1]
  XAC301_40340 [CAE6848033.1]
  XAC301_33660 [CAE6820934.1]
  XAC301_14460 (Xyl3a_1) [CAE6741604.1]
  XAC301_26800 [CAE6792768.1]
GH4
  XAC301_14410 (LicH) [CAE6741403.1]
GH5
  XAC301_00300 (Egl_3) [CAE6685922.1]
  XAC301_00280 (Egl_1) [CAE6685874.1]
  XAC301_00290 (Egl_2) [CAE6685897.1]
  XAC301_26770 (Man5A) [CAE6792633.1]
  XAC301_04030 [CAE6699801.1]
GH5+CBM2
  XAC301_07180 (EngxcA) [CAE6712580.1]
GH5+CBM63
  XAC301_07030 [CAE6711972.1]
GH9
  XAC301_19620 [CAE6763166.1]
GH10
  XAC301_43590 (Xynb_2) [CAE6859489.1]
  XAC301_43560 (XylI) [CAE6859398.1]
  XAC301_43560 (XylI) [CAE6859419.1]
  XAC301_43590 (Xynb_2) [CAE6859511.1]
GH12
  XAC301_36230 (fragment) [CAE6831308.1]
  XAC301_36240 (fragment) [CAE6831343.1]
  XAC301_36250 [CAE6831389.1]
GH13
  XAC301_36010 (AmS) [CAE6830331.1]
  XAC301_18740 (MalL) [CAE6759461.1]
  XAC301_01510 [CAE6689842.1]
  XAC301_08930 (Tam_1) [CAE6719839.1]
  XAC301_18790 (CgT) [CAE6759653.1]
  XAC301_04810 (TreY) [CAE6702850.1]
GH15
  XAC301_42340 [CAE6855193.1]
  XAC301_12500 [CAE6733610.1]
GH18
  XAC301_14490 (SleL) [CAE6741734.1]
GH19
  XAC301_39250 [CAE6843528.1]
  XAC301_18690 [CAE6759252.1]
  XAC301_13300 [CAE6736768.1]
GH20
  XAC301_14480 [CAE6741690.1]
GH23
  XAC301_08210 (SlT) [CAE6716999.1]
  XAC301_20280 (MltF) [CAE6765841.1]
GH23+CBM50
  XAC301_11470 (MltD) [CAE6729454.1]
  XAC301_17790 [CAE6755576.1]
GH28
  XAC301_07640 (PehA) [CAE6714507.1]
  XAC301_20840 (PglA) [CAE6768229.1]
  XAC301_20840 (PglA) [CAE6768248.1]
  XAC301_07640 (PehA) [CAE6714530.1]
GH29
  XAC301_14500 [CAE6741775.1]
  XAC301_14500 [CAE6741791.1]
GH29+CBMnc+CBMnc
  XAC301_31650 [CAE6812446.1]
  XAC301_31650 [CAE6812469.1]
GH30
  XAC301_33760 (XynC) [CAE6821363.1]
GH31
  XAC301_27000 [CAE6793512.1]
  XAC301_27000 [CAE6793523.1]
GH33
  XAC301_14140 [CAE6740242.1]
  XAC301_14140 [CAE6740262.1]
GH35
  XAC301_19360 [CAE6762101.1]
  XAC301_27010 [CAE6793555.1]
  XAC301_14440 (Bga_2) [CAE6741526.1]
  XAC301_14380 (Bga_1) [CAE6741277.1]
  XAC301_14380 (Bga_1) [CAE6741300.1]
  XAC301_14440 (Bga_2) [CAE6741540.1]
GH37
  XAC301_07100 (TreA) [CAE6712240.1]
GH39
  XAC301_42140 (Xynb_1) [CAE6854447.1]
  XAC301_42140 (Xynb_1) (fragment) [CAE6854451.1]
GH43
  XAC301_43630 (XsA) [CAE6859630.1]
  XAC301_19430 [CAE6762396.1]
  XAC301_07090 (Abn-tS) [CAE6712202.1]
  XAC301_43630 (XsA) [CAE6859644.1]
GH43+CBM91
  XAC301_43020 [CAE6857616.1]
  XAC301_31930 [CAE6813655.1]
  XAC301_43440 [CAE6858990.1]
  XAC301_01650 [CAE6690327.1]
GH51
  XAC301_31800 (Abf2) [CAE6813095.1]
  XAC301_31800 (Abf2) [CAE6813115.1]
GH53
  XAC301_31620 (Ganb_2) [CAE6812290.1]
  XAC301_06590 (Ganb_1) [CAE6710129.1]
  XAC301_31620 (Ganb_2) [CAE6812320.1]
  XAC301_06590 (Ganb_1) [CAE6710163.1]
GH67
  XAC301_43410 [CAE6858889.1]
GH73
  XAC301_25090 [CAE6785515.1]
GH74
  XAC301_27030 [CAE6793634.1]
GH77
  XAC301_04800 (MalQ) [CAE6702802.1]
GH84
  XAC301_40960 (NagJ) [CAE6850221.1]
GH89
  XAC301_08110 [CAE6716562.1]
GH92
  XAC301_35790 [CAE6829442.1]
  XAC301_44660 [CAE6862826.1]
  XAC301_33730 [CAE6821246.1]
  XAC301_14390 [CAE6741311.1]
GH94
  XAC301_43130 [CAE6857949.1]
GH95
  XAC301_26990 [CAE6793467.1]
  XAC301_26990 [CAE6793483.1]
GH97
  XAC301_34260 [CAE6823296.1]
  XAC301_18760 (SusB) [CAE6759544.1]
GH103
  XAC301_44010 [CAE6860749.1]
  XAC301_07660 (MltB) [CAE6714605.1]
  XAC301_14340 (fragment) [CAE6741087.1]
GH108
  XAC301_28690 [CAE6800339.1]
GH113
  XAC301_36490 [CAE6832326.1]
GH121
  XAC301_19420 (Hypba2) [CAE6762345.1]
GH125
  XAC301_14400 [CAE6741367.1]
GH144
  XAC301_21400 [CAE6770500.1]
  XAC301_21400 [CAE6770524.1]
GH146
  XAC301_19470 [CAE6762574.1]
  XAC301_19510 [CAE6762727.1]
  XAC301_19510 [CAE6762744.1]
  XAC301_19470 [CAE6762591.1]
GH186
  XAC301_43890 (MdoD) [CAE6860539.1]
  XAC301_43890 (MdoD) [CAE6860558.1]
GHnc
  XAC301_18620 [CAE6758966.1]
  XAC301_22910 [CAE6776673.1]
  XAC301_05670 [CAE6706371.1]
  XAC301_11840 (MltG) [CAE6730806.1]
  XAC301_11840 (MltG) [CAE6730823.1]
  XAC301_07670 (RlpA) [CAE6714630.1]
  XAC301_07670 (RlpA) [CAE6714633.1]
GHnc+GH13
  XAC301_01500 (GlgE) [CAE6689803.1]
GT1
  XAC301_40860 (TylN) [CAE6849834.1]
  XAC301_19090 (Murg_2) [CAE6760896.1]
GT2
  XAC301_40740 (RgtE) [CAE6849375.1]
  XAC301_42400 [CAE6855405.1]
  XAC301_39700 [CAE6845329.1]
  XAC301_38390 [CAE6840129.1]
  XAC301_27820 [CAE6796826.1]
  XAC301_36530 [CAE6832497.1]
  XAC301_36510 [CAE6832421.1]
  XAC301_14760 [CAE6742815.1]
  XAC301_19070 [CAE6760816.1]
  XAC301_11720 [CAE6730271.1]
  XAC301_26610 (PgaC) [CAE6791970.1]
  XAC301_07220 (OpgH) [CAE6712752.1]
GT2+GT2
  XAC301_25300 [CAE6786431.1]
GT2+GTnc
  XAC301_13920 [CAE6739295.1]
GT4
  XAC301_27750 (Msha_1) [CAE6796517.1]
  XAC301_37210 [CAE6835374.1]
  XAC301_35770 (Msha_3) [CAE6829346.1]
  XAC301_27760 (Msha_2) [CAE6796560.1]
  XAC301_18960 (GumH) [CAE6760344.1]
  XAC301_11100 (MgtA) [CAE6728271.1]
GT5
  XAC301_04770 (GlgA) [CAE6702705.1]
GT9
  XAC301_11550 [CAE6729710.1]
GT19
  XAC301_30520 (LpxB) [CAE6807712.1]
GT20
  XAC301_12490 (OtsA) [CAE6733563.1]
GT25
  XAC301_02160 [CAE6692500.1]
GT26
  XAC301_19010 [CAE6760564.1]
GT28
  XAC301_08740 (Murg_1) [CAE6719065.1]
GT30
  XAC301_35740 (WaaA) [CAE6829233.1]
GT32
  XAC301_19670 [CAE6763381.1]
GT41
  XAC301_10170 [CAE6724798.1]
GT51
  XAC301_34940 (MrcA) [CAE6825974.1]
  XAC301_14750 (MtgA) [CAE6742781.1]
  XAC301_13930 (MrcB) [CAE6739344.1]
  XAC301_12040 (PbpC) [CAE6731616.1]
GT70
  XAC301_18990 (GumK) [CAE6760484.1]
GT84+GH189+GH94
  XAC301_00410 (NdvB) [CAE6686133.1]
GT94
  XAC301_18970 (GumI) [CAE6760385.1]
GT119
  XAC301_08730 (FtsW) [CAE6719051.1]
  XAC301_08730 (FtsW) [CAE6719033.1]
  XAC301_07630 (MrdB) [CAE6714492.1]
  XAC301_07630 (MrdB) [CAE6714461.1]
GT121
  XAC301_39710 [CAE6845371.1]
  XAC301_39710 [CAE6845388.1]
  XAC301_35760 [CAE6829304.1]
  XAC301_35760 [CAE6829321.1]
GT138
  XAC301_36140 (AvrB) (fragment) [CAE6830933.1]
GTnc
  XAC301_36580 [CAE6832689.1]
  XAC301_24300 [CAE6782262.1]
  XAC301_08410 [CAE6717772.1]
PL1
  XAC301_36850 (PeL) (fragment) [CAE6833831.1]
  XAC301_15160 (Pel2) [CAE6744467.1]
  XAC301_20850 (PelA) (fragment) [CAE6768268.1]
PL3
  XAC301_05450 [CAE6705501.1]
PL4
  XAC301_36210 [CAE6831212.1]
PL6
  XAC301_33600 [CAE6820640.1]
  XAC301_33600 [CAE6820672.1]
PL17
  XAC301_33610 [CAE6820696.1]
  XAC301_33610 [CAE6820724.1]
CE4
  XAC301_03330 [CAE6697364.1]
CE4+GH153
  XAC301_26600 (PgaB) [CAE6791933.1]
CE9
  XAC301_08180 (AgaaII) [CAE6716879.1]
CE11
  XAC301_08800 (LpxC) [CAE6719319.1]
CE12
  XAC301_01700 [CAE6690533.1]
  XAC301_01580 (fragment) [CAE6690088.1]
  XAC301_01700 [CAE6690554.1]
CE20
  XAC301_43420 [CAE6858917.1]
  XAC301_27020 [CAE6793601.1]
  XAC301_27020 [CAE6793618.1]
  XAC301_43420 [CAE6858936.1]
CBM48+GH13
  XAC301_04790 (Glgb_3) [CAE6702755.1]
  XAC301_12240 (Glgx_2) [CAE6732495.1]
  XAC301_04780 (Glgb_2) [CAE6702738.1]
  XAC301_04830 (Glgx_1) [CAE6702958.1]
  XAC301_01520 (Glgb_1) [CAE6689876.1]
CBM50
  XAC301_39760 [CAE6845559.1]
  XAC301_27480 [CAE6795397.1]
  XAC301_40100 [CAE6846975.1]
  XAC301_02250 [CAE6692867.1]
  XAC301_02260 [CAE6692909.1]
  XAC301_02270 [CAE6692959.1]